glycogen biosynthesis I (from ADP-D-Glucose)

Organism: Solanum tuberosum
Source: PotatoCyc_SGN Gramene table (computationally predicted pathway/genome database)

Reaction steps:
1. D-glucopyranose 6-phosphate <=> α-D-glucopyranose 1-phosphate (EC 5.4.2.2; PHOSPHOGLUCMUT-RXN)
   enzyme: PHOSPHOGLUCOMUTASE, encoded by SGNU285182, SGNU282205, SGNU273904, SGNU270146, SGNU292090
2. H+ + α-D-glucopyranose 1-phosphate + ATP => ADP-α-D-glucose + diphosphate (EC 2.7.7.27; GLUC1PADENYLTRANS-RXN)
   enzyme: ADP-glucose pyrophosphorylase, encoded by SGNU268303, SGNU275089
   enzyme: GLUCOSE-1-PHOSPHATE ADENYLYLTRANSFERASE, encoded by SGNU270992
   enzyme: ADP-GLUCOSE PYROPHOSPHORYLASE, encoded by SGNU274674
3. ADP-α-D-glucose + a (1→4)-α-D-glucan => ADP + a (1→4)-α-D-glucan (EC 2.4.1.21; GLYCOGENSYN-RXN)
   no enzyme is linked to this step in the database
4. a (1→4)-α-D-glucan => a glycogen (EC 2.4.1.18; GLYCOGEN-BRANCH-RXN)
   enzyme: BRANCHING ENZYME, encoded by SGNU273498, SGNU283026

Genes (11): SGNU285182, SGNU282205, SGNU273904, SGNU270146, SGNU292090, SGNU268303, SGNU270992, SGNU274674, SGNU275089, SGNU273498, SGNU283026

Identifier: GLYCOGENSYNTH-PWY
Pathway class: Glycogen and Starch Biosynthesis
Evidence in the reference record: experimental
